Organism: Ureibacillus yapensis. Proteins placed by automatic annotation (unreviewed entries).

Sub-pathway: FMN from riboflavin (ATP route)
Step 1 of 1: riboflavin kinase (EC 2.7.1.26); FAD synthase (EC 2.7.7.2). Genes: ribF (D1B33_01765, A0A396SH41)
  riboflavin + ATP = FMN + ADP + H(+) [RHEA:14357]
  FMN + ATP + H(+) = FAD + diphosphate [RHEA:17237]

Pathway: FMN biosynthesis (cofactor biosynthesis) in Ureibacillus yapensis.
